L-citrulline degradation

Organism: Zea mays Il14H
Source: MaizeGDB_E2P2_Il14H E2P2 pathway table (computationally predicted pathway/genome database)

Steps:
1. H+ + L-citrulline + phosphate <=> L-ornithine + carbamoyl phosphate (EC 2.1.3.3; ORNCARBAMTRANSFER-RXN)
   enzyme: ornithine carbamoyltransferase, encoded by Zm00028ab110220, Zm00028ab129030, Zm00028ab193880, Zm00028ab259370, Zm00028ab409160, Zm00028ab413860
2. carbamoyl phosphate + ADP <=> carbamate + ATP (EC 2.7.2; RXN-14196)
   no enzyme is linked to this step in the database
3. carbamate + 2 H+ => CO2 + ammonium (EC 4.2.1.104; RXN0-5222; spontaneous)

Genes (6): Zm00028ab110220, Zm00028ab129030, Zm00028ab193880, Zm00028ab259370, Zm00028ab409160, Zm00028ab413860

Identifier: CITRULLINE-DEG-PWY
Pathway class: Other Amino Acid Degradation
Evidence in the reference record: computational

Summary (from the reference record of this pathway):
General background: The citrulline degradation pathway is widely distributed among prokaryotic organisms but occurs also in eukaryotic organisms, often associated with the degradation of arginine into citrulline (e.g. arginine degradation VI (arginase 2 pathway)). About the pathway: The enzymes of this pathway, as well as arginine deiminase, have also been found in Arabidopsis thaliana, and it was shown that Arabidopsis chloroplasts can metabolize arginine and citrulline all the way to CO2. However, since Arabidopsis rarely encounters exogenous citrulline, it is thought that in this organism the pathway may serve as a means for extracting nitrogen from endogenous sources [PMID 8278506]. Organisms that employ this pathway use the enzyme ornithine carbamoyltransferase to convert L-citrulline to L-ornithine and carbamoyl-phosphate. The latter is then broken into ammonia and CO2 in an ATP-forming reaction, catalyzed by the enzyme carbamate kinase. The ornithine carbamoyltransferase (OTC) has been identified from a T-DNA-tagged mutant of Arabidopsis and has been shown to be encoded by a gene that overlaps with another, unrelated gene (AUL1), one of the rare cases of gene convergence observed in Arabidopsis [PMID 10561504]. Ornithine carbamoyltransferase has also been cloned from other plant sources such as Pisum sativum [PMID 8914525] and Canavalia lineata [PMID 10987149] [PMID 11575720].
